# Arginine and proline metabolism - Flavobacterium oreochromis
KEGG pathway foe00330
Organism: Flavobacterium oreochromis (Prokaryotes > Bacteria > Bacteroidota > Flavobacterium)
Genes are placed on KEGG's reference pathway by orthology. The organism may not use every step.
Class: Metabolism > Amino acid metabolism

## Polyamine biosynthesis, arginine => agmatine => putrescine => spermidine (module M00133, partly present)
Step 1: L-Arginine => Agmatine. L-Arginine <=> Agmatine + CO2 (R00566, EC 4.1.1.19). Catalysed by arginine decarboxylase: JJC03_11340.
Step 2: Agmatine => Putrescine. Agmatine + H2O <=> Putrescine + Urea (R01157, EC 3.5.3.11). Catalysed by agmatinase: JJC03_07870.
Step 3: New starting compound: S-Adenosyl-L-methionine => S-Adenosylmethioninamine. Reaction R00178. No gene is listed for this step.
Step 4: S-Adenosylmethioninamine + Putrescine => Spermidine. Reaction R01920. No gene is listed for this step.

## Further reactions
* L-Ornithine <=> L-Glutamate 5-semialdehyde. L-Ornithine + 2-Oxoglutarate <=> L-Glutamate 5-semialdehyde + L-Glutamate (R00667, EC 2.6.1.13). Catalysed by ornithine--oxo-acid transaminase: rocD (JJC03_12340).
* L-Arginine => L-Ornithine. L-Arginine + H2O <=> L-Ornithine + Urea (R00551, EC 3.5.3.1). Catalysed by arginase: JJC03_00670.
* L-erythro-4-Hydroxyglutamate => (4R)-4-Hydroxy-2-oxoglutarate. L-erythro-4-Hydroxyglutamate + 2-Oxoglutarate <=> (4R)-4-Hydroxy-2-oxoglutarate + L-Glutamate (R05052, EC 2.6.1.1). Catalysed by aspartate aminotransferase: JJC03_07230, JJC03_15290.
